# Chloroalkane and chloroalkene degradation - Syntrophobacter fumaroxidans
KEGG pathway sfu00625
Organism: Syntrophobacter fumaroxidans (Prokaryotes > Bacteria > Thermodesulfobacteriota > Syntrophobacter)
The steps and any description are KEGG's general ones. This genome's genes are matched to them by orthology.
Class: Metabolism > Xenobiotics biodegradation and metabolism

Reactions:
  trans-3-Chloro-2-propene-1-ol => trans-3-Chloroallyl aldehyde. trans-3-Chloro-2-propene-1-ol + NAD+ <=> trans-3-Chloroallyl aldehyde + NADH + H+ (R05233, EC 1.1.1.1). Catalysed by alcohol dehydrogenase, propanol-preferring: Sfum_0829.
  cis-3-Chloro-2-propene-1-ol => cis-3-Chloroallyl aldehyde. cis-3-Chloro-2-propene-1-ol + NAD+ <=> cis-3-Chloroallyl aldehyde + NADH + H+ (R05234, EC 1.1.1.1). Catalysed by alcohol dehydrogenase, propanol-preferring: Sfum_0829.
  Acetylene => Ethylene. Acetylene + Reduced ferredoxin + 2 H+ + ATP + H2O <=> Ethylene + Oxidized ferredoxin + ADP + Orthophosphate (R05496, EC 1.18.6.1). Catalysed by nitrogenase molybdenum-iron protein alpha chain: Sfum_1016; nitrogenase iron protein NifH: Sfum_1019; nitrogenase molybdenum-iron protein beta chain: Sfum_1015.
